L-proline degradation into L-glutamate in Nocardioides pocheonensis

Class: Amino-acid degradation. Proteins placed by automatic annotation (unreviewed entries).

Sub-pathway: L-glutamate from L-proline
Step 1 of 2: proline dehydrogenase (EC 1.5.5.2). Genes: EFL26_04065 (A0A3N0GX95)
  L-proline + a quinone = (S)-1-pyrroline-5-carboxylate + a quinol + H(+) [RHEA:23784]
Step 2 of 2: L-glutamate gamma-semialdehyde dehydrogenase (EC 1.2.1.88). Genes: pruA (EFL26_11460, A0A3N0GPF1)
  L-glutamate 5-semialdehyde + NAD(+) + H2O = L-glutamate + NADH + 2 H(+) [RHEA:30235]
